Organism: Weissella bombi. Proteins placed by automatic annotation (unreviewed entries).

Sub-pathway: D-fructose 6-phosphate from N-acetylneuraminate
Step 3 of 5: N-acylglucosamine-6-phosphate 2-epimerase (EC 5.1.3.9). Genes: nanE (GA0061074_10287, A0A1C3ZM04)
  an N-acyl-D-glucosamine 6-phosphate = an N-acyl-D-mannosamine 6-phosphate [RHEA:23932]
Step 5 of 5: glucosamine-6-phosphate deaminase (EC 3.5.99.6). Genes: nagB (GA0061074_10695, A0A1C4AQT1)
  alpha-D-glucosamine 6-phosphate + H2O = beta-D-fructose 6-phosphate + NH4(+) [RHEA:12172]

Pathway: N-acetylneuraminate degradation (amino-sugar metabolism) in Weissella bombi.
